UDP-alpha-D-xylose biosynthesis in Flavobacterium alkalisoli

Class: Nucleotide-sugar biosynthesis. Proteins placed by automatic annotation (unreviewed entries).

Other members. Genes: FUA48_03955 (A0A5B9FRN9)
